Organism: Pelagirhabdus alkalitolerans. Proteins placed by automatic annotation (unreviewed entries).

Other members. Genes: efp (SAMN05421734_103305, A0A1G6HZS2)

Pathway: polypeptide chain elongation (protein biosynthesis) in Pelagirhabdus alkalitolerans.
